# Thiamine metabolism - Burkholderia contaminans
KEGG pathway bcon00730
Organism: Burkholderia contaminans (Prokaryotes > Bacteria > Betaproteobacteria > Burkholderia)
Projected from a reference pathway through KEGG orthologs, so not all of it need apply to this organism.
Class: Metabolism > Metabolism of cofactors and vitamins

Thiamine biosynthesis, prokaryotes, AIR (+ DXP/glycine) => TMP/TPP (module M00895, partly present)
1. Sulfur-carrier protein => Adenylyl-[sulfur-carrier protein]. Reaction R07459. No gene is listed for this step.
2. Adenylyl-[sulfur-carrier protein] => Thiocarboxy-[sulfur-carrier protein]. Reaction R07461. No gene is listed for this step.
3. New starting compound: Glycine => Iminoglycine. Glycine + Oxygen <=> Iminoglycine + Hydrogen peroxide (R07463, EC 1.4.3.19). Catalysed by glycine oxidase: NL30_19860, NL30_18705.
4. 1-Deoxy-D-xylulose 5-phosphate + Iminoglycine + Thiocarboxy-[sulfur-carrier protein] => 2-[(2R,5Z)-2-Carboxy-4-methylthiazol-5(2H)-ylidene]ethyl phosphate. 1-Deoxy-D-xylulose 5-phosphate + Iminoglycine + Thiocarboxy-[sulfur-carrier protein] <=> 2-[(2R,5Z)-2-Carboxy-4-methylthiazol-5(2H)-ylidene]ethyl phosphate + Sulfur-carrier protein + 2 H2O (R10247, EC 2.8.1.10). Catalysed by thiazole synthase: NL30_19870.
5. 2-[(2R,5Z)-2-Carboxy-4-methylthiazol-5(2H)-ylidene]ethyl phosphate => 2-(2-Carboxy-4-methylthiazol-5-yl)ethyl phosphate. Reaction R09977. No gene is listed for this step.
6. New starting compound: Aminoimidazole ribotide => 4-Amino-2-methyl-5-(phosphooxymethyl)pyrimidine. Aminoimidazole ribotide + S-Adenosyl-L-methionine <=> 4-Amino-2-methyl-5-(phosphooxymethyl)pyrimidine + 5'-Deoxyadenosine + L-Methionine + Formate + CO (R03472, EC 4.1.99.17). Catalysed by phosphomethylpyrimidine synthase: NL30_09555.
7. 4-Amino-2-methyl-5-(phosphooxymethyl)pyrimidine => 4-Amino-5-hydroxymethyl-2-methylpyrimidine diphosphate. ATP + 4-Amino-2-methyl-5-(phosphooxymethyl)pyrimidine <=> ADP + 4-Amino-5-hydroxymethyl-2-methylpyrimidine diphosphate (R04509, EC 2.7.4.7). Catalysed by hydroxymethylpyrimidine/phosphomethylpyrimidine kinase: NL30_12600, NL30_11460.
8. 4-Amino-5-hydroxymethyl-2-methylpyrimidine diphosphate + 2-(2-Carboxy-4-methylthiazol-5-yl)ethyl phosphate => Thiamin monophosphate. 4-Amino-5-hydroxymethyl-2-methylpyrimidine diphosphate + 2-(2-Carboxy-4-methylthiazol-5-yl)ethyl phosphate <=> Thiamin monophosphate + Diphosphate + CO2 (R10712, EC 2.5.1.3). Catalysed by thiamine-phosphate pyrophosphorylase: NL30_07940, NL30_21400, NL30_19875.
9. Thiamin monophosphate => Thiamin diphosphate. ATP + Thiamin monophosphate <=> ADP + Thiamin diphosphate (R00617, EC 2.7.4.16). Catalysed by thiamine-monophosphate kinase: NL30_20945.

Thiamine salvage pathway, HMP/HET => TMP (module M00899, partly present)
1. 5-(2-Hydroxyethyl)-4-methylthiazole => 4-Methyl-5-(2-phosphooxyethyl)thiazole. Reaction R04448. No gene is listed for this step.
2. New starting compound: 4-Amino-5-hydroxymethyl-2-methylpyrimidine => 4-Amino-2-methyl-5-(phosphooxymethyl)pyrimidine. ATP + 4-Amino-5-hydroxymethyl-2-methylpyrimidine <=> ADP + 4-Amino-2-methyl-5-(phosphooxymethyl)pyrimidine (R03471, EC 2.7.1.49). Catalysed by hydroxymethylpyrimidine/phosphomethylpyrimidine kinase: NL30_12600, NL30_11460.
3. 4-Amino-2-methyl-5-(phosphooxymethyl)pyrimidine => 4-Amino-5-hydroxymethyl-2-methylpyrimidine diphosphate. Reaction R04509 (NL30_12600, NL30_11460), as in step 7 of module M00895.
4. 4-Amino-5-hydroxymethyl-2-methylpyrimidine diphosphate + 4-Methyl-5-(2-phosphooxyethyl)thiazole => Thiamin monophosphate. 4-Amino-5-hydroxymethyl-2-methylpyrimidine diphosphate + 4-Methyl-5-(2-phosphooxyethyl)thiazole <=> Diphosphate + Thiamin monophosphate (R03223, EC 2.5.1.3). Catalysed by thiamine-phosphate pyrophosphorylase: NL30_07940, NL30_21400, NL30_19875.

Further reactions
- Thiamin monophosphate => Thiamine. Thiamin monophosphate + H2O <=> Thiamine + Orthophosphate (R02135, EC 3.1.3.1, 3.1.3.100). Catalysed by alkaline phosphatase: NL30_24025, NL30_24030; ribosome biogenesis GTPase / thiamine phosphate phosphatase: NL30_10275.
- Thiamin diphosphate => Thiamin monophosphate. Thiamin diphosphate + H2O <=> Thiamin monophosphate + Orthophosphate (R00615, EC 3.6.1.-). Catalysed by ribosome biogenesis GTPase / thiamine phosphate phosphatase: NL30_10275.
- Thiamin diphosphate => Thiamin triphosphate. Thiamin diphosphate + ADP <=> Thiamin triphosphate + AMP (R11319, EC 2.7.4.3). Catalysed by adenylate kinase: NL30_15740.
- D-Glyceraldehyde 3-phosphate + Pyruvate => 1-Deoxy-D-xylulose 5-phosphate. Pyruvate + D-Glyceraldehyde 3-phosphate <=> 1-Deoxy-D-xylulose 5-phosphate + CO2 (R05636, EC 2.2.1.7). Catalysed by 1-deoxy-D-xylulose-5-phosphate synthase: NL30_07800.
- [Enzyme]-cysteine + L-Cysteine => [Enzyme]-S-sulfanylcysteine. [Enzyme]-cysteine + L-Cysteine <=> [Enzyme]-S-sulfanylcysteine + L-Alanine (R07460, EC 2.8.1.7). Catalysed by cysteine desulfurase: NL30_23640, NL30_12145, NL30_22210.
